Protein biosynthesis > ribosome biogenesis > small ribosomal subunit (SSU) > SSU processome > pre-40S ribosomal subunit nuclear assembly > UtpA module > assembly factor (UTP4/PCN)
Ceratophyllum demersum, MapMan bin assignment (PLAZA 5.0)

Identifier: 17.1.3.2.1.2.1
Parent bin: Protein biosynthesis > ribosome biogenesis > small ribosomal subunit (SSU) > SSU processome > pre-40S ribosomal subunit nuclear assembly > UtpA module

Genes assigned to this bin (2):
- CDE04G2329
- CDE07G0463
